Pathway: Streptomycin biosynthesis - Rouxiella chamberiensis
KEGG pathway rcb00521
Organism: Rouxiella chamberiensis (Prokaryotes > Bacteria > Enterobacteria > Rouxiella)
Genes are placed on KEGG's reference pathway by orthology. The organism may not use every step.
Class: Metabolism > Biosynthesis of other secondary metabolites

dTDP-L-Rha biosynthesis, Glc-1P => dTDP-L-Rha (module M00793, partly present)
1) D-Glucose 1-phosphate => dTDP-glucose. dTTP + D-Glucose 1-phosphate <=> Diphosphate + dTDP-glucose (R02328, EC 2.7.7.24). Catalysed by glucose-1-phosphate thymidylyltransferase: rfbA (O1V66_08175).
2) dTDP-glucose => dTDP-4-oxo-6-deoxy-D-glucose. Reaction R06513. No gene is listed for this step.
3) dTDP-4-oxo-6-deoxy-D-glucose <=> dTDP-4-dehydro-beta-L-rhamnose (R06514, EC 5.1.3.13). Catalysed by dTDP-4-dehydrorhamnose 3,5-epimerase: rfbC (O1V66_08180).
4) dTDP-4-dehydro-beta-L-rhamnose => dTDP-L-rhamnose. dTDP-L-rhamnose + NADP+ <=> dTDP-4-dehydro-beta-L-rhamnose + NADPH + H+ (R02777, EC 1.1.1.133). Catalysed by dTDP-4-dehydrorhamnose reductase: rfbD (O1V66_08185).

Further reactions
1D-myo-Inositol 3-phosphate => myo-Inositol. 1D-myo-Inositol 3-phosphate + H2O <=> myo-Inositol + Orthophosphate (R01187, EC 3.1.3.25). Catalysed by myo-inositol-1(or 4)-monophosphatase: O1V66_15475, suhB (O1V66_00630).
myo-Inositol => 2,4,6/3,5-Pentahydroxycyclohexanone. myo-Inositol + NAD+ <=> 2,4,6/3,5-Pentahydroxycyclohexanone + NADH + H+ (R01183, EC 1.1.1.18). Catalysed by myo-inositol 2-dehydrogenase / D-chiro-inositol 1-dehydrogenase: iolG (O1V66_06425).
D-Glucose => D-Glucose 6-phosphate. ATP + D-Glucose <=> ADP + D-Glucose 6-phosphate (R00299, EC 2.7.1.2). Catalysed by glucokinase: glk (O1V66_01375).
